Protoporphyrin-IX biosynthesis in Rhodobacter capsulatus SB 1003

Class: Porphyrin-containing compound metabolism. Proteins placed by automatic annotation (unreviewed entries).

Sub-pathway: coproporphyrinogen-III from 5-aminolevulinate
Step 1 of 4: porphobilinogen synthase (EC 4.2.1.24). Genes: hemB (RCAP_rcc01808, D5AUB4)
  2 5-aminolevulinate = porphobilinogen + 2 H2O + H(+) [RHEA:24064]
Step 2 of 4: hydroxymethylbilane synthase (EC 2.5.1.61). Genes: hemC (RCAP_rcc01173, D5ARR0)
  4 porphobilinogen + H2O = hydroxymethylbilane + 4 NH4(+) [RHEA:13185]
Step 4 of 4: uroporphyrinogen decarboxylase (EC 4.1.1.37). Genes: hemE (RCAP_rcc01172, D5ARQ9)
  uroporphyrinogen III + 4 H(+) = coproporphyrinogen III + 4 CO2 [RHEA:19865]

Sub-pathway: protoporphyrinogen-IX from coproporphyrinogen-III (AdoMet route)
Step 1 of 1: coproporphyrinogen dehydrogenase (EC 1.3.98.3). Genes: hemN2 (RCAP_rcc02494, D5AME8)
  coproporphyrinogen III + 2 S-adenosyl-L-methionine = protoporphyrinogen IX + 2 5'-deoxyadenosine + 2 L-methionine + 2 CO2 [RHEA:15425]

Sub-pathway: protoporphyrin-IX from protoporphyrinogen-IX
Step 1 of 1. Genes: RCAP_rcc00066 (D5AKI9)
  protoporphyrinogen IX + 3 A = protoporphyrin IX + 3 AH2 [RHEA:62000]
